Pathway: Thiamine metabolism - Notechis scutatus (mainland tiger snake)
KEGG pathway nss00730
Organism: Notechis scutatus (mainland tiger snake) (Eukaryotes > Animals > Reptiles > Squamata)
Projected from a reference pathway through KEGG orthologs, so not all of it need apply to this organism.
Class: Metabolism > Metabolism of cofactors and vitamins

## Reactions
Thiamin monophosphate => Thiamine. Thiamin monophosphate + H2O <=> Thiamine + Orthophosphate (R02135, EC 3.1.3.1, 3.1.3.2). Catalysed by alkaline phosphatase: ALPL (113423172), ALPI (113427023); low molecular weight phosphotyrosine protein phosphatase: ACP1 (113410632).
Thiamine => Thiamin diphosphate. ATP + Thiamine <=> AMP + Thiamin diphosphate (R00619, EC 2.7.6.2). Catalysed by thiamine pyrophosphokinase: TPK1 (113422097).
Thiamin diphosphate => Thiamin monophosphate. Thiamin diphosphate + H2O <=> Thiamin monophosphate + Orthophosphate (R00615, EC 3.6.1.15). Catalysed by nucleoside-triphosphatase: NTPCR (113413302).
Thiamin triphosphate => Thiamin diphosphate. Thiamin triphosphate + H2O <=> Thiamin diphosphate + Orthophosphate (R00618, EC 3.6.1.28). Catalysed by thiamine-triphosphatase: THTPA (113422272).
Thiamin diphosphate => Thiamin triphosphate. Thiamin diphosphate + ADP <=> Thiamin triphosphate + AMP (R11319, EC 2.7.4.3). Catalysed by adenylate kinase: AK4 (113411087), AK2 (113416067), AK5 (113419761), AK7 (113419813), 113421545, AK8 (113425251), AK1 (113426742), 113432304.
[Enzyme]-cysteine + L-Cysteine => [Enzyme]-S-sulfanylcysteine. [Enzyme]-cysteine + L-Cysteine <=> [Enzyme]-S-sulfanylcysteine + L-Alanine (R07460, EC 2.8.1.7). Catalysed by cysteine desulfurase: NFS1 (113423687).
